Exchange and demand reactions in Corynebacterium gottingense
Subsystem of 702969.3 (emmamglass/ProbioticsAndWomensHealth), a genome-scale metabolic model of Corynebacterium gottingense. It holds 49 reactions.

Boundary reactions, extracellular, both ways: L-Histidine; K+; Na+; Cytidine; Phosphate; Ca2+; Thiamin; Nitrate; L-Tryptophan; Sulfate; Fe2+; L-Valine; Inosine; Co2+; BIOT; Cl-; L-Phenylalanine; Pyridoxol; L-Tyrosine; Nitrite; L-Methionine; Riboflavin; Mn2+; PAN; Mg; L-Leucine; Nicotinamide; Trithionate; Thyminose; Folate; Ubiquinol-8; H+; H2O; Glucose-1-phosphate; L-Alanine; L-Arginine; L-Asparagine; L-Aspartate; L-Cysteine; L-Glutamine; L-Glutamate; Glycine; L-Isoleucine; L-Lysine; L-Proline; L-Serine; L-Threonine; D-Glucose.
Boundary reactions, cytosol, leaves the system: Biomass.